# Glycerophospholipid metabolism - Vairimorpha necatrix
KEGG pathway vnx00564
Organism: Vairimorpha necatrix (Eukaryotes > Fungi > Fungi incertae sedis > Microsporidia)
Genes are placed on KEGG's reference pathway by orthology. The organism may not use every step.
Only part of this genome's gene assignments is listed here.
Class: Metabolism > Lipid metabolism

Reactions
- 1-Acyl-sn-glycero-3-phosphocholine => Phosphatidylcholine. Acyl-CoA + 1-Acyl-sn-glycero-3-phosphocholine <=> CoA + Phosphatidylcholine (R01318, EC 2.3.1.23). Catalysed by lysophospholipid acyltransferase: VNE69_03021.
- 1-Acyl-sn-glycerol 3-phosphate => Phosphatidate. Phosphatidate + CoA <=> 1-Acyl-sn-glycerol 3-phosphate + Acyl-CoA (R02241, EC 2.3.1.51). Catalysed by lysocardiolipin and lysophospholipid acyltransferase: VNE69_07155, VNE69_10105, VNE69_11130; lysophospholipid acyltransferase: VNE69_03021.
- 1-Acyl-sn-glycero-3-phosphoethanolamine => Phosphatidylethanolamine. Phosphatidylethanolamine + CoA <=> 1-Acyl-sn-glycero-3-phosphoethanolamine + Acyl-CoA (R04480, EC 2.3.1.23). Catalysed by lysophospholipid acyltransferase: VNE69_03021.
- Monolysocardiolipin => Cardiolipin. Acyl-CoA + Monolysocardiolipin <=> CoA + Cardiolipin (R09037, EC 2.3.1.-). Catalysed by lysocardiolipin and lysophospholipid acyltransferase: VNE69_07155, VNE69_10105, VNE69_11130.
- 1-Acylglycerophosphoinositol => 1-Phosphatidyl-D-myo-inositol. Acyl-CoA + 1-Acylglycerophosphoinositol <=> CoA + 1-Phosphatidyl-D-myo-inositol (R09034, EC 2.3.1.-). Catalysed by lysocardiolipin and lysophospholipid acyltransferase: VNE69_07155, VNE69_10105, VNE69_11130; lysophospholipid acyltransferase: VNE69_03021.
- 1-Acyl-sn-glycero-3-phosphoserine => Phosphatidylserine. Acyl-CoA + 1-Acyl-sn-glycero-3-phosphoserine <=> CoA + Phosphatidylserine (R09035, EC 2.3.1.-). Catalysed by lysophospholipid acyltransferase: VNE69_03021.
- 1-Acyl-sn-glycero-3-phosphoglycerol => Phosphatidylglycerol. Acyl-CoA + 1-Acyl-sn-glycero-3-phosphoglycerol <=> CoA + Phosphatidylglycerol (R09036, EC 2.3.1.-). Catalysed by lysocardiolipin and lysophospholipid acyltransferase: VNE69_07155, VNE69_10105, VNE69_11130; lysophospholipid acyltransferase: VNE69_03021.
